Fatty acid biosynthesis - Merops nubicus (carmine bee-eater)
KEGG pathway mnb00061
Organism: Merops nubicus (carmine bee-eater) (Eukaryotes > Animals > Birds > other Telluraves)
Genes are placed on KEGG's reference pathway by orthology. The organism may not use every step.
Class: Metabolism > Lipid metabolism

Fatty acid biosynthesis, elongation (module M00083, complete in this genome):
Step 1: Acetyl-[acyl-carrier protein] + Malonyl-[acyl-carrier protein] => Acetoacetyl-[acp]. Acetyl-[acyl-carrier protein] + Malonyl-[acyl-carrier protein] <=> Acetoacetyl-[acp] + CO2 + Acyl-carrier protein (R04355, EC 2.3.1.179, 2.3.1.85). Catalysed by fatty acid synthase, animal type: 103774070; 3-oxoacyl-[acyl-carrier-protein] synthase II: OXSM (103770811).
Step 2: Acetoacetyl-[acp] <=> (3R)-3-Hydroxybutanoyl-[acyl-carrier protein]. (3R)-3-Hydroxybutanoyl-[acyl-carrier protein] + NADP+ <=> Acetoacetyl-[acp] + NADPH + H+ (R04533, EC 2.3.1.85, 1.1.1.-). Catalysed by fatty acid synthase, animal type: 103774070; carbonyl reductase 4 / 3-oxoacyl-[acyl-carrier protein] reductase beta subunit: CBR4 (103773938).
Step 3: (3R)-3-Hydroxybutanoyl-[acyl-carrier protein] <=> But-2-enoyl-[acyl-carrier protein]. (3R)-3-Hydroxybutanoyl-[acyl-carrier protein] <=> But-2-enoyl-[acyl-carrier protein] + H2O (R04428, EC 2.3.1.85). Catalysed by fatty acid synthase, animal type: 103774070.
Step 4: But-2-enoyl-[acyl-carrier protein] <=> Butyryl-[acp]. Butyryl-[acp] + NADP+ <=> But-2-enoyl-[acyl-carrier protein] + NADPH + H+ (R04430, EC 2.3.1.85, 1.3.1.-). Catalysed by fatty acid synthase, animal type: 103774070; mitochondrial enoyl-[acyl-carrier protein] reductase / trans-2-enoyl-CoA reductase: MECR (103771676).
Step 5: Butyryl-[acp] + Malonyl-[acyl-carrier protein] => 3-Oxohexanoyl-[acp]. Butyryl-[acp] + Malonyl-[acyl-carrier protein] <=> 3-Oxohexanoyl-[acp] + CO2 + Acyl-carrier protein (R04952, EC 2.3.1.179, 2.3.1.85). Catalysed by fatty acid synthase, animal type: 103774070; 3-oxoacyl-[acyl-carrier-protein] synthase II: OXSM.
Step 6: 3-Oxohexanoyl-[acp] <=> (3R)-3-Hydroxyhexanoyl-[acyl-carrier protein]. (3R)-3-Hydroxyhexanoyl-[acyl-carrier protein] + NADP+ <=> 3-Oxohexanoyl-[acp] + NADPH + H+ (R04953, EC 2.3.1.85, 1.1.1.-). Catalysed by fatty acid synthase, animal type: 103774070; carbonyl reductase 4 / 3-oxoacyl-[acyl-carrier protein] reductase beta subunit: CBR4.
Step 7: (3R)-3-Hydroxyhexanoyl-[acyl-carrier protein] <=> trans-Hex-2-enoyl-[acp]. (3R)-3-Hydroxyhexanoyl-[acyl-carrier protein] <=> trans-Hex-2-enoyl-[acp] + H2O (R04954, EC 2.3.1.85). Catalysed by fatty acid synthase, animal type: 103774070.
Step 8: trans-Hex-2-enoyl-[acp] <=> Hexanoyl-[acp]. Hexanoyl-[acp] + NADP+ <=> trans-Hex-2-enoyl-[acp] + NADPH + H+ (R04956, EC 2.3.1.85, 1.3.1.-). Catalysed by fatty acid synthase, animal type: 103774070; mitochondrial enoyl-[acyl-carrier protein] reductase / trans-2-enoyl-CoA reductase: MECR.
Step 9: Hexanoyl-[acp] + Malonyl-[acyl-carrier protein] => 3-Oxooctanoyl-[acp]. Hexanoyl-[acp] + Malonyl-[acyl-carrier protein] <=> 3-Oxooctanoyl-[acp] + CO2 + Acyl-carrier protein (R04957, EC 2.3.1.179, 2.3.1.85). Catalysed by fatty acid synthase, animal type: 103774070; 3-oxoacyl-[acyl-carrier-protein] synthase II: OXSM.
Step 10: 3-Oxooctanoyl-[acp] <=> (3R)-3-Hydroxyoctanoyl-[acyl-carrier protein]. (3R)-3-Hydroxyoctanoyl-[acyl-carrier protein] + NADP+ <=> 3-Oxooctanoyl-[acp] + NADPH + H+ (R04536, EC 2.3.1.85, 1.1.1.-). Catalysed by fatty acid synthase, animal type: 103774070; carbonyl reductase 4 / 3-oxoacyl-[acyl-carrier protein] reductase beta subunit: CBR4.
Step 11: (3R)-3-Hydroxyoctanoyl-[acyl-carrier protein] <=> trans-Oct-2-enoyl-[acp]. (3R)-3-Hydroxyoctanoyl-[acyl-carrier protein] <=> trans-Oct-2-enoyl-[acp] + H2O (R04537, EC 2.3.1.85). Catalysed by fatty acid synthase, animal type: 103774070.
Step 12: trans-Oct-2-enoyl-[acp] <=> Octanoyl-[acp]. Octanoyl-[acp] + NADP+ <=> trans-Oct-2-enoyl-[acp] + NADPH + H+ (R04959, EC 2.3.1.85, 1.3.1.-). Catalysed by fatty acid synthase, animal type: 103774070; mitochondrial enoyl-[acyl-carrier protein] reductase / trans-2-enoyl-CoA reductase: MECR.
Step 13: Octanoyl-[acp] + Malonyl-[acyl-carrier protein] => 3-Oxodecanoyl-[acp]. Octanoyl-[acp] + Malonyl-[acyl-carrier protein] <=> 3-Oxodecanoyl-[acp] + CO2 + Acyl-carrier protein (R04960, EC 2.3.1.179, 2.3.1.85). Catalysed by fatty acid synthase, animal type: 103774070; 3-oxoacyl-[acyl-carrier-protein] synthase II: OXSM.
Step 14: 3-Oxodecanoyl-[acp] <=> (3R)-3-Hydroxydecanoyl-[acyl-carrier protein]. (3R)-3-Hydroxydecanoyl-[acyl-carrier protein] + NADP+ <=> 3-Oxodecanoyl-[acp] + NADPH (R04534, EC 2.3.1.85, 1.1.1.-). Catalysed by fatty acid synthase, animal type: 103774070; carbonyl reductase 4 / 3-oxoacyl-[acyl-carrier protein] reductase beta subunit: CBR4.
Step 15: (3R)-3-Hydroxydecanoyl-[acyl-carrier protein] <=> trans-Dec-2-enoyl-[acp]. (3R)-3-Hydroxydecanoyl-[acyl-carrier protein] <=> trans-Dec-2-enoyl-[acp] + H2O (R04535, EC 2.3.1.85). Catalysed by fatty acid synthase, animal type: 103774070.
Step 16: trans-Dec-2-enoyl-[acp] <=> Decanoyl-[acp]. Decanoyl-[acp] + NADP+ <=> trans-Dec-2-enoyl-[acp] + NADPH + H+ (R04962, EC 2.3.1.85, 1.3.1.-). Catalysed by fatty acid synthase, animal type: 103774070; mitochondrial enoyl-[acyl-carrier protein] reductase / trans-2-enoyl-CoA reductase: MECR.
Step 17: Decanoyl-[acp] + Malonyl-[acyl-carrier protein] => 3-Oxododecanoyl-[acp]. Decanoyl-[acp] + Malonyl-[acyl-carrier protein] <=> 3-Oxododecanoyl-[acp] + CO2 + Acyl-carrier protein (R04963, EC 2.3.1.179, 2.3.1.85). Catalysed by fatty acid synthase, animal type: 103774070; 3-oxoacyl-[acyl-carrier-protein] synthase II: OXSM.
Step 18: 3-Oxododecanoyl-[acp] <=> (3R)-3-Hydroxydodecanoyl-[acyl-carrier protein]. (3R)-3-Hydroxydodecanoyl-[acyl-carrier protein] + NADP+ <=> 3-Oxododecanoyl-[acp] + NADPH + H+ (R04964, EC 2.3.1.85, 1.1.1.-). Catalysed by fatty acid synthase, animal type: 103774070; carbonyl reductase 4 / 3-oxoacyl-[acyl-carrier protein] reductase beta subunit: CBR4.
Step 19: (3R)-3-Hydroxydodecanoyl-[acyl-carrier protein] <=> trans-Dodec-2-enoyl-[acp]. (3R)-3-Hydroxydodecanoyl-[acyl-carrier protein] <=> trans-Dodec-2-enoyl-[acp] + H2O (R04965, EC 2.3.1.85). Catalysed by fatty acid synthase, animal type: 103774070.
Step 20: trans-Dodec-2-enoyl-[acp] <=> Dodecanoyl-[acyl-carrier protein]. Dodecanoyl-[acyl-carrier protein] + NADP+ <=> trans-Dodec-2-enoyl-[acp] + NADPH + H+ (R04725, EC 2.3.1.85, 1.3.1.-). Catalysed by fatty acid synthase, animal type: 103774070; mitochondrial enoyl-[acyl-carrier protein] reductase / trans-2-enoyl-CoA reductase: MECR.
Step 21: Dodecanoyl-[acyl-carrier protein] + Malonyl-[acyl-carrier protein] => 3-Oxotetradecanoyl-[acp]. Dodecanoyl-[acyl-carrier protein] + Malonyl-[acyl-carrier protein] <=> 3-Oxotetradecanoyl-[acp] + CO2 + Acyl-carrier protein (R04726, EC 2.3.1.179, 2.3.1.85). Catalysed by fatty acid synthase, animal type: 103774070; 3-oxoacyl-[acyl-carrier-protein] synthase II: OXSM.
Step 22: 3-Oxotetradecanoyl-[acp] <=> (3R)-3-Hydroxytetradecanoyl-[acyl-carrier protein]. (3R)-3-Hydroxytetradecanoyl-[acyl-carrier protein] + NADP+ <=> 3-Oxotetradecanoyl-[acp] + NADPH + H+ (R04566, EC 2.3.1.85, 1.1.1.-). Catalysed by fatty acid synthase, animal type: 103774070; carbonyl reductase 4 / 3-oxoacyl-[acyl-carrier protein] reductase beta subunit: CBR4.
Step 23: (3R)-3-Hydroxytetradecanoyl-[acyl-carrier protein] <=> trans-Tetradec-2-enoyl-[acp]. (3R)-3-Hydroxytetradecanoyl-[acyl-carrier protein] <=> trans-Tetradec-2-enoyl-[acp] + H2O (R04568, EC 2.3.1.85). Catalysed by fatty acid synthase, animal type: 103774070.
Step 24: trans-Tetradec-2-enoyl-[acp] <=> Tetradecanoyl-[acp]. Tetradecanoyl-[acp] + NADP+ <=> trans-Tetradec-2-enoyl-[acp] + NADPH + H+ (R04967, EC 2.3.1.85, 1.3.1.-). Catalysed by fatty acid synthase, animal type: 103774070; mitochondrial enoyl-[acyl-carrier protein] reductase / trans-2-enoyl-CoA reductase: MECR.
Step 25: Tetradecanoyl-[acp] + Malonyl-[acyl-carrier protein] => 3-Oxohexadecanoyl-[acp]. Tetradecanoyl-[acp] + Malonyl-[acyl-carrier protein] <=> 3-Oxohexadecanoyl-[acp] + CO2 + Acyl-carrier protein (R04968, EC 2.3.1.179, 2.3.1.85). Catalysed by fatty acid synthase, animal type: 103774070; 3-oxoacyl-[acyl-carrier-protein] synthase II: OXSM.
Step 26: 3-Oxohexadecanoyl-[acp] <=> (3R)-3-Hydroxypalmitoyl-[acyl-carrier protein]. (3R)-3-Hydroxypalmitoyl-[acyl-carrier protein] + NADP+ <=> 3-Oxohexadecanoyl-[acp] + NADPH + H+ (R04543, EC 2.3.1.85, 1.1.1.-). Catalysed by fatty acid synthase, animal type: 103774070; carbonyl reductase 4 / 3-oxoacyl-[acyl-carrier protein] reductase beta subunit: CBR4.
Step 27: (3R)-3-Hydroxypalmitoyl-[acyl-carrier protein] <=> trans-Hexadec-2-enoyl-[acp]. (3R)-3-Hydroxypalmitoyl-[acyl-carrier protein] <=> trans-Hexadec-2-enoyl-[acp] + H2O (R04544, EC 2.3.1.85). Catalysed by fatty acid synthase, animal type: 103774070.
Step 28: trans-Hexadec-2-enoyl-[acp] <=> Hexadecanoyl-[acp]. Hexadecanoyl-[acp] + NADP+ <=> trans-Hexadec-2-enoyl-[acp] + NADPH + H+ (R04970, EC 2.3.1.85, 1.3.1.-). Catalysed by fatty acid synthase, animal type: 103774070; mitochondrial enoyl-[acyl-carrier protein] reductase / trans-2-enoyl-CoA reductase: MECR.

Fatty acid biosynthesis, initiation (module M00082, partly present):
Step 1: Acetyl-CoA <=> Malonyl-CoA. Reaction R00742. No gene is listed for this step.
Step 2: Malonyl-CoA => Malonyl-[acyl-carrier protein]. Malonyl-CoA + Acyl-carrier protein <=> CoA + Malonyl-[acyl-carrier protein] (R01626, EC 2.3.1.39, 2.3.1.85). Catalysed by [acyl-carrier-protein] S-malonyltransferase: MCAT (103780039); fatty acid synthase, animal type: 103774070.
Step 3: From the substrate of step 1: Acetyl-CoA => Acetyl-[acyl-carrier protein]. Acetyl-CoA + Acyl-carrier protein <=> CoA + Acetyl-[acyl-carrier protein] (R01624, EC 2.3.1.85). Catalysed by fatty acid synthase, animal type: 103774070.
Step 4: Acetyl-[acyl-carrier protein] + Malonyl-[acyl-carrier protein] => Acetoacetyl-[acp]. Reaction R04355 (103774070, OXSM), as in step 1 of module M00083.

Further reactions:
* Hexadecanoic acid => Palmitoyl-CoA. ATP + Hexadecanoic acid + CoA <=> AMP + Palmitoyl-CoA + Diphosphate (R01280, EC 6.2.1.3). Catalysed by long-chain-fatty-acid---CoA ligase: ACSL1 (103768142), ACSL6 (103771176), ACSL3 (103773399), ACSL5 (103774142), ACSL4 (103780173); long-chain-fatty-acid---CoA ligase: 103774042, ACSBG1 (103781420).
* Acyl-[acyl-carrier protein] + Malonyl-[acyl-carrier protein] => 3-Oxoacyl-[acyl-carrier protein]. Acyl-[acyl-carrier protein] + Malonyl-[acyl-carrier protein] <=> 3-Oxoacyl-[acyl-carrier protein] + CO2 + Acyl-carrier protein (R02768, EC 2.3.1.179). Catalysed by 3-oxoacyl-[acyl-carrier-protein] synthase II: OXSM.
* 3-Oxoacyl-[acyl-carrier protein] <=> (3R)-3-Hydroxyacyl-[acyl-carrier protein]. (3R)-3-Hydroxyacyl-[acyl-carrier protein] + NADP+ <=> 3-Oxoacyl-[acyl-carrier protein] + NADPH + H+ (R02767, EC 1.1.1.-). Catalysed by carbonyl reductase 4 / 3-oxoacyl-[acyl-carrier protein] reductase beta subunit: CBR4.
* trans-2,3-Dehydroacyl-[acyl-carrier protein] <=> Acyl-[acyl-carrier protein]. Acyl-[acyl-carrier protein] + NADP+ <=> trans-2,3-Dehydroacyl-[acyl-carrier protein] + NADPH + H+ (R01404, EC 1.3.1.-). Catalysed by fatty acid synthase, animal type: 103774070; mitochondrial enoyl-[acyl-carrier protein] reductase / trans-2-enoyl-CoA reductase: MECR.
* Hexadecanoyl-[acp] + Malonyl-[acyl-carrier protein] => 3-Oxostearoyl-[acp]. Hexadecanoyl-[acp] + Malonyl-[acyl-carrier protein] <=> 3-Oxostearoyl-[acp] + Acyl-carrier protein + CO2 (R07762, EC 2.3.1.179). Catalysed by 3-oxoacyl-[acyl-carrier-protein] synthase II: OXSM.
* Octanoyl-[acp] => Octanoic acid. Octanoyl-[acp] + H2O <=> Acyl-carrier protein + Octanoic acid (R08157, EC 3.1.2.21). Catalysed by medium-chain acyl-[acyl-carrier-protein] hydrolase: OLAH (103776212).
* Decanoyl-[acp] => Decanoic acid. Decanoyl-[acp] + H2O <=> Acyl-carrier protein + Decanoic acid (R08158, EC 3.1.2.21). Catalysed by medium-chain acyl-[acyl-carrier-protein] hydrolase: OLAH.
* Dodecanoyl-[acyl-carrier protein] => Dodecanoic acid. Dodecanoyl-[acyl-carrier protein] + H2O <=> Acyl-carrier protein + Dodecanoic acid (R04014, EC 3.1.2.21). Catalysed by medium-chain acyl-[acyl-carrier-protein] hydrolase: OLAH.
* Tetradecanoyl-[acp] => Tetradecanoic acid. Tetradecanoyl-[acp] + H2O <=> Acyl-carrier protein + Tetradecanoic acid (R08159, EC 3.1.2.14). Catalysed by fatty acid synthase, animal type: 103774070.
* Hexadecanoyl-[acp] => Hexadecanoic acid. Hexadecanoyl-[acp] + H2O <=> Acyl-carrier protein + Hexadecanoic acid (R01706, EC 2.3.1.85). Catalysed by fatty acid synthase, animal type: 103774070.
* Malonyl-CoA + Acetyl-CoA => Long-chain fatty acid. Acetyl-CoA + n Malonyl-CoA + 2n NADPH + 2n H+ <=> Long-chain fatty acid + n CO2 + 2n NADP+ + (n+1) CoA + n H2O (R05188, EC 2.3.1.85). Catalysed by fatty acid synthase, animal type: 103774070.
* Long-chain fatty acid => Long-chain acyl-CoA. ATP + Long-chain fatty acid + CoA <=> AMP + Diphosphate + Long-chain acyl-CoA (R00390, EC 6.2.1.3). Catalysed by long-chain-fatty-acid---CoA ligase: ACSL1, ACSL6, ACSL3, ACSL5, ACSL4; long-chain-fatty-acid---CoA ligase: 103774042, ACSBG1.
* Malonate => Malonyl-CoA. ATP + Malonate + CoA <=> AMP + Diphosphate + Malonyl-CoA (R12300, EC 6.2.1.76, 6.2.1.-). Catalysed by malonyl-CoA/methylmalonyl-CoA synthetase: 103782423.
* Long-chain acyl-[acyl-carrier protein] => Long-chain fatty acid. Long-chain acyl-[acyl-carrier protein] + H2O <=> Acyl-carrier protein + Long-chain fatty acid (R12329, EC 3.1.2.21). Catalysed by medium-chain acyl-[acyl-carrier-protein] hydrolase: OLAH.

Modules complete in this genome:
* beta-Oxidation, acyl-CoA synthesis (M00086)
* Fatty acid biosynthesis, elongation (M00083)
